Acetyl-CoA biosynthesis in Ligilactobacillus pobuzihii

Class: Metabolic intermediate biosynthesis. Proteins placed by automatic annotation (unreviewed entries).

Sub-pathway: acetyl-CoA from acetate
Step 1 of 2: acetate kinase (EC 2.7.2.1). Genes: ackA (IV66_GL000703, A0A0R2L9W6), ackA (IV66_GL001925, A0A0R2LAV5)
  acetate + ATP = acetyl phosphate + ADP [RHEA:11352]
